Fatty acid biosynthesis in Massilia forsythiae

Class: Lipid metabolism. Proteins placed by automatic annotation (unreviewed entries).

Member: beta-ketoacyl-[acyl-carrier-protein] synthase III (EC 2.3.1.180). Genes: fabH (HH212_16845, A0A7Z2ZTQ1)
  malonyl-[ACP] + acetyl-CoA + H(+) = 3-oxobutanoyl-[ACP] + CO2 + CoA [RHEA:12080]
Member: 3-oxoacyl-[acyl-carrier-protein] reductase (EC 1.1.1.100). Genes: fabG (HH212_16855, A0A7Z2ZUX2)
  a (3R)-hydroxyacyl-[ACP] + NADP(+) = a 3-oxoacyl-[ACP] + NADPH + H(+) [RHEA:17397]
Member: beta-ketoacyl-[acyl-carrier-protein] synthase I (EC 2.3.1.41); beta-ketoacyl-[acyl-carrier-protein] synthase II (EC 2.3.1.179). Genes: fabF (HH212_16865, A0A7Z2VYK0)
  a fatty acyl-[ACP] + malonyl-[ACP] + H(+) = a 3-oxoacyl-[ACP] + holo-[ACP] + CO2 [RHEA:22836]
  (9Z)-hexadecenoyl-[ACP] + malonyl-[ACP] + H(+) = 3-oxo-(11Z)-octadecenoyl-[ACP] + holo-[ACP] + CO2 [RHEA:55040]
Other members. Genes: HH212_11615 (A0A7Z2VWA5), acpP (HH212_16860, A0A7Z2ZTE2)
